Tetrahydrofolate interconversion in Methylorubrum salsuginis

Class: One-carbon metabolism. Proteins placed by automatic annotation (unreviewed entries).

Member: glycine hydroxymethyltransferase (EC 2.1.2.1); D-alanine 2-hydroxymethyltransferase (EC 2.1.2.7). Genes: glyA (SAMN04488125_109158, A0A1I4FC73)
  (6R)-5,10-methylene-5,6,7,8-tetrahydrofolate + glycine + H2O = (6S)-5,6,7,8-tetrahydrofolate + L-serine [RHEA:15481]
  (6R)-5,10-methylene-5,6,7,8-tetrahydrofolate + D-alanine + H2O = 2-methylserine + (6S)-5,6,7,8-tetrahydrofolate [RHEA:10064]
Member: methylenetetrahydrofolate reductase (NADH) (EC 1.5.1.54); methylenetetrahydrofolate reductase [NAD(P)H] (EC 1.5.1.20). Genes: SAMN04488125_11465 (A0A1I4HEQ7)
  (6S)-5-methyl-5,6,7,8-tetrahydrofolate + NAD(+) = (6R)-5,10-methylene-5,6,7,8-tetrahydrofolate + NADH + H(+) [RHEA:19821]
Member: formate--tetrahydrofolate ligase (EC 6.3.4.3). Genes: fhs (SAMN04488125_110153, A0A1I4FQT9)
  (6S)-5,6,7,8-tetrahydrofolate + formate + ATP = (6R)-10-formyltetrahydrofolate + ADP + phosphate [RHEA:20221]
